L-serine biosynthesis in Pseudarthrobacter phenanthrenivorans Sphe3

Class: Amino-acid biosynthesis. Proteins placed by automatic annotation (unreviewed entries).

Sub-pathway: L-serine from 3-phospho-D-glycerate
Step 1 of 3: phosphoglycerate dehydrogenase (EC 1.1.1.95); 2-oxoglutarate reductase (EC 1.1.1.399). Genes: Asphe3_24040 (F0M5U1)
  (2R)-3-phosphoglycerate + NAD(+) = 3-phosphooxypyruvate + NADH + H(+) [RHEA:12641]
  (R)-2-hydroxyglutarate + NAD(+) = 2-oxoglutarate + NADH + H(+) [RHEA:49612]
Step 2 of 3: phosphoserine transaminase (EC 2.6.1.52). Genes: Asphe3_08270 (F0M1S9)
  O-phospho-L-serine + 2-oxoglutarate = 3-phosphooxypyruvate + L-glutamate [RHEA:14329]
  4-(phosphooxy)-L-threonine + 2-oxoglutarate = (R)-3-hydroxy-2-oxo-4-phosphooxybutanoate + L-glutamate [RHEA:16573]
Step 3 of 3: phosphoserine phosphatase (EC 3.1.3.3). Genes: Asphe3_18480 (F0MBS1)
  O-phospho-D-serine + H2O = D-serine + phosphate [RHEA:24873]
  O-phospho-L-serine + H2O = L-serine + phosphate [RHEA:21208]
